Riboflavin/FAD biosynthesis in Owenweeksia hongkongensis DSM 17368

Genome GCF_000236705.1 (Bacteroidota); 7 of 12 orthologous groups present.

- ribA, GTP cyclohydrolase II (COG0807; EC 3.5.4.25): OWEHO_RS03545 (WP_014201094.1, 384 aa)
- RibD1, Diaminohydroxyphosphoribosylaminopyrimidine deaminase (COG0117; EC 3.5.4.26): OWEHO_RS04615 (WP_014201307.1, 344 aa)
- RibD2, 5-amino-6-(5-phosphoribosylamino)uracil reductase (COG1985; EC 1.1.1.193): OWEHO_RS04615 (WP_014201307.1, 344 aa)
- RibB, 3,4-dihydroxy-2-butanone 4-phosphate synthase (COG0108; EC 4.1.99.12): OWEHO_RS03545 (WP_014201094.1, 384 aa)
- RibE, 6,7-dimethyl-8-ribityllumazine synthase (COG0054; EC 2.5.1.78): OWEHO_RS05235 (WP_014201429.1, 163 aa)
- RibC, Riboflavin synthase (COG0307; EC 2.5.1.9): OWEHO_RS10850 (WP_014202521.1, 196 aa)
- RibF1, FAD synthase (COG0196; EC 2.7.7.2): OWEHO_RS14125 (WP_014203168.1, 312 aa)
Not found in this genome: gch3 (COG2429), ArfB (COG1402), RibCA (COG1731), RifK (COG1339), RibL (COG0615)
